Streptomycin biosynthesis - Oceanotoga sp. DSM 15011
KEGG pathway ocs00521
Organism: Oceanotoga sp. DSM 15011 (Prokaryotes > Bacteria > Thermotogota > Oceanotoga)
Genes are placed on KEGG's reference pathway by orthology. The organism may not use every step.
Class: Metabolism > Biosynthesis of other secondary metabolites

Streptomycin is an aminocyclitol-aminoglycoside antibiotic produced by Streptomyces griseus. Streptomycin consists of aminocyclitol (streptidine), 6-deoxyhexose (streptose), and N-methyl-L-glucosamine moieties, which are formed by independent biosynthetic pathways. All of the moieties are derived from D-glucose. The streptidine moiety is synthesized via myo-inositol, which is then oxidized at C-1 and transaminated to give scyllo-inosamine. After phosphorylation, the compound is transamidinated by arginine. The same procedure is repeated at the C-3 position. The streptose moiety is made from D-glucose via a dTDP-glucose pathway. The exact biosynthetic route for the N-methyl-L-glucosamine moiety is unknown, though the biosynthetic gene cluster have been proposed.

dTDP-L-Rha biosynthesis, Glc-1P => dTDP-L-Rha (module M00793, complete in this genome)
Step 1: D-Glucose 1-phosphate => dTDP-glucose. dTTP + D-Glucose 1-phosphate <=> Diphosphate + dTDP-glucose (R02328, EC 2.7.7.24). Catalysed by glucose-1-phosphate thymidylyltransferase: OF820_13480.
Step 2: dTDP-glucose => dTDP-4-oxo-6-deoxy-D-glucose. dTDP-glucose <=> dTDP-4-oxo-6-deoxy-D-glucose + H2O (R06513, EC 4.2.1.46). Catalysed by dTDP-glucose 4,6-dehydratase: rfbB (OF820_08985).
Step 3: dTDP-4-oxo-6-deoxy-D-glucose <=> dTDP-4-dehydro-beta-L-rhamnose (R06514, EC 5.1.3.13). Catalysed by dTDP-4-dehydrorhamnose 3,5-epimerase: rfbC (OF820_04390).
Step 4: dTDP-4-dehydro-beta-L-rhamnose => dTDP-L-rhamnose. dTDP-L-rhamnose + NADP+ <=> dTDP-4-dehydro-beta-L-rhamnose + NADPH + H+ (R02777, EC 1.1.1.133). Catalysed by dTDP-4-dehydrorhamnose reductase: rfbD (OF820_04385).

Further reactions
  D-Glucose 1-phosphate <=> D-Glucose 6-phosphate (R08639, EC 5.4.2.2). Catalysed by phosphoglucomutase: OF820_02330, OF820_04285.
  D-Glucose => D-Glucose 6-phosphate. ATP + D-Glucose <=> ADP + D-Glucose 6-phosphate (R00299, EC 2.7.1.2). Catalysed by glucokinase: OF820_00665.

Compounds on the reference map, across all species
D-Glucose; D-Glucose 6-phosphate; D-Glucose 1-phosphate; myo-Inositol; Streptomycin; dTDP-4-dehydro-beta-L-rhamnose; 2,4,6/3,5-Pentahydroxycyclohexanone; dTDP-glucose; Streptidine 6-phosphate; Streptomycin 6-phosphate; 1-Amino-1-deoxy-scyllo-inositol; Dihydrostreptomycin 6-phosphate; 1-Amino-1-deoxy-scyllo-inositol 4-phosphate; 1-Guanidino-1-deoxy-scyllo-inositol 4-phosphate; 1D-1-Guanidino-3-amino-1,3-dideoxy-scyllo-inositol; dTDP-L-rhamnose; dTDP-L-dihydrostreptose; 1D-myo-Inositol 3-phosphate; 1-Guanidino-1-deoxy-scyllo-inositol; 1D-1-Guanidino-1-deoxy-3-dehydro-scyllo-inositol; O-(1->4)-alpha-L-Dihydrostreptosyl-streptidine 6-phosphate; NDP-N-methyl-L-glucosamine; N1-Amidinostreptamine 6-phosphate; dTDP-4-oxo-6-deoxy-D-glucose

Modules complete in this genome
  dTDP-L-Rha biosynthesis, Glc-1P => dTDP-L-Rha (M00793)

Related pathways
  Polyketide sugar unit biosynthesis
